Organism: Helicobacter bizzozeronii CIII-1. Proteins placed by automatic annotation (unreviewed entries).

Member: UDP-3-O-(3-hydroxymyristoyl)glucosamine N-acyltransferase (EC 2.3.1.191). Genes: lpxD (HBZC1_01880, F8KR08)
  a UDP-3-O-[(3R)-3-hydroxyacyl]-alpha-D-glucosamine + a (3R)-hydroxyacyl-[ACP] = a UDP-2-N,3-O-bis[(3R)-3-hydroxyacyl]-alpha-D-glucosamine + holo-[ACP] + H(+) [RHEA:53836]

Pathway: LPS lipid A biosynthesis (bacterial outer membrane biogenesis) in Helicobacter bizzozeronii CIII-1.
